# Phenylalanine, tyrosine and tryptophan biosynthesis - Corynebacterium flavescens
KEGG pathway cfc00400
Organism: Corynebacterium flavescens (Prokaryotes > Bacteria > Actinomycetota > Corynebacterium)
Genes are placed on KEGG's reference pathway by orthology. The organism may not use every step.
Class: Metabolism > Amino acid metabolism

## Tryptophan biosynthesis, chorismate => tryptophan (module M00023, complete in this genome)
Step 1: Chorismate => Anthranilate. Chorismate + Ammonia <=> Anthranilate + Pyruvate + H2O (R00985, EC 4.1.3.27). Catalysed by anthranilate synthase component I: CFLV_12725; anthranilate synthase component II: CFLV_12730. Alternatively: Chorismate + L-Glutamine <=> Anthranilate + Pyruvate + L-Glutamate (R00986, EC 4.1.3.27). Catalysed by anthranilate synthase component I: CFLV_12725; anthranilate synthase component II: CFLV_12730.
Step 2: Anthranilate <=> N-(5-Phospho-D-ribosyl)anthranilate. N-(5-Phospho-D-ribosyl)anthranilate + Diphosphate <=> Anthranilate + 5-Phospho-alpha-D-ribose 1-diphosphate (R01073, EC 2.4.2.18). Catalysed by anthranilate phosphoribosyltransferase: CFLV_12735.
Step 3: N-(5-Phospho-D-ribosyl)anthranilate <=> 1-(2-Carboxyphenylamino)-1-deoxy-D-ribulose 5-phosphate (R03509, EC 5.3.1.24). Catalysed by phosphoribosyl isomerase A: CFLV_08020.
Step 4: 1-(2-Carboxyphenylamino)-1-deoxy-D-ribulose 5-phosphate <=> Indoleglycerol phosphate. 1-(2-Carboxyphenylamino)-1-deoxy-D-ribulose 5-phosphate <=> Indoleglycerol phosphate + CO2 + H2O (R03508, EC 4.1.1.48). Catalysed by indole-3-glycerol phosphate synthase: CFLV_07995.
Step 5: Indoleglycerol phosphate <=> L-Tryptophan. L-Serine + Indoleglycerol phosphate <=> L-Tryptophan + D-Glyceraldehyde 3-phosphate + H2O (R02722, EC 4.2.1.20). Catalysed by tryptophan synthase alpha chain: CFLV_12750; tryptophan synthase beta chain: CFLV_12745.

## Shikimate pathway, phosphoenolpyruvate + erythrose-4P => chorismate (module M00022, partly present)
Step 1: Phosphoenolpyruvate + D-Erythrose 4-phosphate => 2-Dehydro-3-deoxy-D-arabino-heptonate 7-phosphate. Phosphoenolpyruvate + D-Erythrose 4-phosphate + H2O <=> 2-Dehydro-3-deoxy-D-arabino-heptonate 7-phosphate + Orthophosphate (R01826, EC 2.5.1.54). Catalysed by 3-deoxy-7-phosphoheptulonate synthase: CFLV_08345.
Step 2: 2-Dehydro-3-deoxy-D-arabino-heptonate 7-phosphate => 3-Dehydroquinate. 2-Dehydro-3-deoxy-D-arabino-heptonate 7-phosphate <=> 3-Dehydroquinate + Orthophosphate (R03083, EC 4.2.3.4). Catalysed by 3-dehydroquinate synthase: CFLV_06815.
Step 3: 3-Dehydroquinate <=> 3-Dehydroshikimate. 3-Dehydroquinate <=> 3-Dehydroshikimate + H2O (R03084, EC 4.2.1.10). Catalysed by 3-dehydroquinate dehydratase II: CFLV_06810.
Step 4: 3-Dehydroshikimate <=> Shikimate. Reaction R02413. No gene is listed for this step.
Step 5: Shikimate => Shikimate 3-phosphate. ATP + Shikimate <=> ADP + Shikimate 3-phosphate (R02412, EC 2.7.1.71). Catalysed by shikimate kinase: CFLV_06820.
Step 6: Shikimate 3-phosphate <=> 5-O-(1-Carboxyvinyl)-3-phosphoshikimate. Phosphoenolpyruvate + Shikimate 3-phosphate <=> Orthophosphate + 5-O-(1-Carboxyvinyl)-3-phosphoshikimate (R03460, EC 2.5.1.19). Catalysed by 3-phosphoshikimate 1-carboxyvinyltransferase: CFLV_03505.
Step 7: 5-O-(1-Carboxyvinyl)-3-phosphoshikimate => Chorismate. 5-O-(1-Carboxyvinyl)-3-phosphoshikimate <=> Chorismate + Orthophosphate (R01714, EC 4.2.3.5). Catalysed by chorismate synthase: CFLV_06825.

## Phenylalanine biosynthesis, chorismate => phenylpyruvate => phenylalanine (module M00024, partly present)
Step 1: Chorismate <=> Prephenate (R01715, EC 5.4.99.5). Catalysed by chorismate mutase: CFLV_04055.
Step 2: Prephenate => Phenylpyruvate. Prephenate <=> Phenylpyruvate + H2O + CO2 (R01373, EC 4.2.1.51). Catalysed by prephenate dehydratase: CFLV_11980.
Step 3: Phenylpyruvate <=> L-Phenylalanine. L-Phenylalanine + 2-Oxoglutarate <=> Phenylpyruvate + L-Glutamate (R00694, EC 2.6.1.9). Catalysed by histidinol-phosphate aminotransferase: CFLV_00975, CFLV_08045.

## Tyrosine biosynthesis, chorismate => HPP => tyrosine (module M00025, partly present)
Step 1: Chorismate <=> Prephenate. Reaction R01715 (CFLV_04055), as in step 1 of module M00024.
Step 2: Prephenate <=> 3-(4-Hydroxyphenyl)pyruvate. Prephenate + NAD+ <=> 3-(4-Hydroxyphenyl)pyruvate + CO2 + NADH + H+ (R01728, EC 1.3.1.12). Catalysed by prephenate dehydrogenase: CFLV_01025.
Step 3: 3-(4-Hydroxyphenyl)pyruvate <=> L-Tyrosine. L-Tyrosine + 2-Oxoglutarate <=> 3-(4-Hydroxyphenyl)pyruvate + L-Glutamate (R00734, EC 2.6.1.9). Catalysed by histidinol-phosphate aminotransferase: CFLV_00975, CFLV_08045.

## Further reactions
  L-Arogenate => L-Phenylalanine. L-Arogenate <=> L-Phenylalanine + H2O + CO2 (R00691, EC 4.2.1.51). Catalysed by prephenate dehydratase: CFLV_11980.
  Indoleglycerol phosphate <=> Indole. Indoleglycerol phosphate <=> Indole + D-Glyceraldehyde 3-phosphate (R02340, EC 4.2.1.20). Catalysed by tryptophan synthase alpha chain: CFLV_12750; tryptophan synthase beta chain: CFLV_12745.
  Indole => L-Tryptophan. L-Serine + Indole <=> L-Tryptophan + H2O (R00674, EC 4.2.1.20). Catalysed by tryptophan synthase alpha chain: CFLV_12750; tryptophan synthase beta chain: CFLV_12745.

## Compounds on the reference map, across all species
Phosphoenolpyruvate; L-Tryptophan; L-Phenylalanine; L-Tyrosine; Anthranilate; 5-Phospho-alpha-D-ribose 1-diphosphate; Phenylpyruvate; 3,4-Dihydroxybenzoate; Chorismate; Prephenate; D-Erythrose 4-phosphate; Quinate; D-Fructose 1,6-bisphosphate; L-Aspartate 4-semialdehyde; Indole; Shikimate; 3-Hydroxybenzoate; L-Arogenate; 3-Dehydroquinate; D-Fructose 1-phosphate; 3-(4-Hydroxyphenyl)pyruvate; 5-O-(1-Carboxyvinyl)-3-phosphoshikimate; 1-(2-Carboxyphenylamino)-1-deoxy-D-ribulose 5-phosphate; 3-Dehydroshikimate; Shikimate 3-phosphate; Indoleglycerol phosphate; N-(5-Phospho-D-ribosyl)anthranilate; 2-Dehydro-3-deoxy-D-arabino-heptonate 7-phosphate; 6-Deoxy-5-ketofructose 1-phosphate; 2-Amino-3,7-dideoxy-D-threo-hept-6-ulosonic acid; L-Homophenylalanine; 2-Oxo-4-phenylbutyric acid; 2-Benzylmalic acid; 3-Benzylmalic acid; (4R,5R)-4,5-Dihydroxycyclohexa-1(6),2-diene-1-carboxylate

## Modules complete in this genome
  Tryptophan biosynthesis, chorismate => tryptophan (M00023)

## Related pathways
  Glycolysis / Gluconeogenesis; Pentose phosphate pathway; Ubiquinone and other terpenoid-quinone biosynthesis; Tyrosine metabolism; Phenylalanine metabolism; Benzoate degradation; Tryptophan metabolism; Carbon fixation by Calvin cycle; Folate biosynthesis
